Peptidoglycan biosynthesis in Syntrophobacter fumaroxidans MPOB

Class: Cell wall biogenesis. Proteins placed by automatic annotation (unreviewed entries).

Member: glutamate racemase (EC 5.1.1.3). Genes: murI (Sfum_3010, A0LMN2)
  L-glutamate = D-glutamate [RHEA:12813]
Member: UDP-N-acetylmuramoyl-L-alanine--D-glutamate ligase (EC 6.3.2.9). Genes: murD (Sfum_3468, A0LNY7)
  UDP-N-acetyl-alpha-D-muramoyl-L-alanine + D-glutamate + ATP = UDP-N-acetyl-alpha-D-muramoyl-L-alanyl-D-glutamate + ADP + phosphate + H(+) [RHEA:16429]
Member: UDP-N-acetylmuramoyl-L-alanyl-D-glutamate--2,6-diaminopimelate ligase (EC 6.3.2.13). Genes: murE (Sfum_3466, A0LNY5)
  UDP-N-acetyl-alpha-D-muramoyl-L-alanyl-D-glutamate + meso-2,6-diaminopimelate + ATP = UDP-N-acetyl-alpha-D-muramoyl-L-alanyl-gamma-D-glutamyl-meso-2,6-diaminopimelate + ADP + phosphate + H(+) [RHEA:23676]
Member: peptidoglycan glycosyltransferase (EC 2.4.99.28). Genes: Sfum_0290 (A0LEY9), Sfum_2226 (A0LKF6), rodA (Sfum_2588, A0LLG4), Sfum_2676 (A0LLQ2), mtgA (Sfum_3374, A0LNP5)
  [GlcNAc-(1->4)-Mur2Ac(oyl-L-Ala-gamma-D-Glu-L-Lys-D-Ala-D-Ala)](n)-di-trans,octa-cis-undecaprenyl diphosphate + beta-D-GlcNAc-(1->4)-Mur2Ac(oyl-L-Ala-gamma-D-Glu-L-Lys-D-Ala-D-Ala)-di-trans,octa-cis-undecaprenyl diphosphate = [GlcNAc-(1->4)-Mur2Ac(oyl-L-Ala-gamma-D-Glu-L-Lys-D-Ala-D-Ala)](n+1)-di-trans,octa-cis-undecaprenyl diphosphate + di-trans,octa-cis-undecaprenyl diphosphate + H(+) [RHEA:23708]
Member: UDP-N-acetylmuramoyl-tripeptide--D-alanyl-D-alanine ligase (EC 6.3.2.10). Genes: murF (Sfum_3467, A0LNY6)
  D-alanyl-D-alanine + UDP-N-acetyl-alpha-D-muramoyl-L-alanyl-gamma-D-glutamyl-meso-2,6-diaminopimelate + ATP = UDP-N-acetyl-alpha-D-muramoyl-L-alanyl-gamma-D-glutamyl-meso-2,6-diaminopimeloyl-D-alanyl-D-alanine + ADP + phosphate + H(+) [RHEA:28374]
Member: phospho-N-acetylmuramoyl-pentapeptide-transferase (EC 2.7.8.13). Genes: mraY (Sfum_2755, A0LLY1)
  UDP-N-acetyl-alpha-D-muramoyl-L-alanyl-gamma-D-glutamyl-meso-2,6-diaminopimeloyl-D-alanyl-D-alanine + di-trans,octa-cis-undecaprenyl phosphate = di-trans,octa-cis-undecaprenyl diphospho-N-acetyl-alpha-D-muramoyl-L-alanyl-D-glutamyl-meso-2,6-diaminopimeloyl-D-alanyl-D-alanine + UMP [RHEA:28386]
Member: undecaprenyldiphospho-muramoylpentapeptide beta-N-acetylglucosaminyltransferase (EC 2.4.1.227). Genes: murG (Sfum_2756, A0LLY2)
  di-trans,octa-cis-undecaprenyl diphospho-N-acetyl-alpha-D-muramoyl-L-alanyl-D-glutamyl-meso-2,6-diaminopimeloyl-D-alanyl-D-alanine + UDP-N-acetyl-alpha-D-glucosamine = di-trans,octa-cis-undecaprenyl diphospho-[N-acetyl-alpha-D-glucosaminyl-(1->4)]-N-acetyl-alpha-D-muramoyl-L-alanyl-D-glutamyl-meso-2,6-diaminopimeloyl-D-alanyl-D-alanine + UDP + H(+) [RHEA:31227]
Other members. Genes: Sfum_0476 (A0LFH4), Sfum_0541 (A0LFN8), murJ (Sfum_1033, A0LH25), Sfum_1305 (A0LHU5), Sfum_1993 (A0LJS4), Sfum_2786 (A0LM12), Sfum_3514 (A0LP33), Sfum_3515 (A0LP34), Sfum_3565 (A0LP83)
